Heme A biosynthesis in Aquaticitalea lipolytica

Class: Porphyrin-containing compound metabolism. Proteins placed by automatic annotation (unreviewed entries).

Sub-pathway: heme A from heme O
Step 1 of 1: heme a synthase (EC 1.17.99.9). Genes: ctaA (GCM10011531_18520, A0A8J2XHA0)
  Fe(II)-heme o + 2 A + H2O = Fe(II)-heme a + 2 AH2 [RHEA:63388]
